A KEGG organism pathway
Organism: Zonotrichia leucophrys gambelii (white-crowned sparrow) (Eukaryotes > Animals > Birds > Passeriformes)
The steps and any description are KEGG's general ones. This genome's genes are matched to them by orthology.
Only part of this genome's gene assignments is listed here.

[Reactions]
* L-Selenocysteine => L-Alanine + Hydrogen selenide. L-Selenocysteine + Reduced acceptor <=> Hydrogen selenide + L-Alanine + Acceptor (R03599, EC 4.4.1.16). Catalysed by selenocysteine lyase: SCLY (135451932).
* Hydrogen selenide => Selenophosphoric acid. ATP + Hydrogen selenide + H2O <=> AMP + Selenophosphoric acid + Orthophosphate (R03595, EC 2.7.9.3). Catalysed by selenide, water dikinase: SEPHS1 (135442792), 135461077.
* O-Phosphoseryl-tRNA(Sec) + Selenophosphoric acid => L-Selenocysteinyl-tRNA(Sec). O-Phosphoseryl-tRNA(Sec) + Selenophosphoric acid + H2O <=> L-Selenocysteinyl-tRNA(Sec) + 2 Orthophosphate (R08224, EC 2.9.1.2). Catalysed by O-phospho-L-seryl-tRNASec:L-selenocysteinyl-tRNA synthase: SEPSECS (135447098).
* Selenate => Adenylyl selenate. ATP + Selenate <=> Diphosphate + Adenylyl selenate (R04929, EC 2.7.7.4). Catalysed by 3'-phosphoadenosine 5'-phosphosulfate synthase: PAPSS1 (135446720), PAPSS2 (135449400).
* Se-Methyl-L-selenocysteine => Methaneselenol. Se-Methyl-L-selenocysteine + H2O <=> Pyruvate + Ammonia + Methaneselenol (R09366, EC 4.4.1.1, 4.4.1.13). Catalysed by kynurenine---oxoglutarate transaminase / cysteine-S-conjugate beta-lyase / glutamine---phenylpyruvate transaminase: KYAT3 (135451199), KYAT1 (135455074); cystathionine gamma-lyase: 135450901, 135451161.
* Se-Methyl-L-selenocysteine => Methylselenopyruvate. Se-Methyl-L-selenocysteine + 4-Methylthio-2-oxobutanoic acid <=> Methylselenopyruvate + L-Methionine (R09373, EC 2.6.1.-). Catalysed by kynurenine---oxoglutarate transaminase / cysteine-S-conjugate beta-lyase / glutamine---phenylpyruvate transaminase: KYAT3, KYAT1.
* L-Selenocystathionine => Selenohomocysteine. L-Selenocystathionine + H2O <=> Selenohomocysteine + Ammonia + Pyruvate (R04941, EC 4.4.1.13). Catalysed by kynurenine---oxoglutarate transaminase / cysteine-S-conjugate beta-lyase / glutamine---phenylpyruvate transaminase: KYAT3, KYAT1.
* Selenohomocysteine => L-Selenomethionine. Selenohomocysteine + 5-Methyltetrahydropteroyltri-L-glutamate <=> L-Selenomethionine + Tetrahydropteroyltri-L-glutamate (R09365, EC 2.1.1.13). Catalysed by 5-methyltetrahydrofolate--homocysteine methyltransferase: MTR (135445645).
* L-Selenomethionine => Methaneselenol. L-Selenomethionine + H2O <=> Methaneselenol + Ammonia + 2-Oxobutanoate (R04770, EC 4.4.1.1). Catalysed by cystathionine gamma-lyase: 135450901, 135451161.
* L-Selenomethionine => Selenomethionyl-tRNA(Met). ATP + L-Selenomethionine + tRNA(Met) <=> AMP + Diphosphate + Selenomethionyl-tRNA(Met) (R04773, EC 6.1.1.10). Catalysed by methionyl-tRNA synthetase: MARS2 (135447832), MARS1 (135459127).
* Selenite => Hydrogen selenide. Hydrogen selenide + 3 NADP+ + 3 H2O <=> Selenite + 3 NADPH + 5 H+ (R03596, EC 1.8.1.9). Catalysed by thioredoxin reductase (NADPH): TXNRD3 (135453188), TXNRD2 (135454756), TXNRD1 (135457648).
* L-Seryl-tRNA(Sec) => O-Phosphoseryl-tRNA(Sec). L-Seryl-tRNA(Sec) + ATP <=> O-Phosphoseryl-tRNA(Sec) + ADP (R08223, EC 2.7.1.164). Catalysed by O-phosphoseryl-tRNA(Sec) kinase: PSTK (135449353).
* Methylselenic acid => Methaneselenol. 2 NADPH + 2 H+ + Methylselenic acid <=> 2 NADP+ + 2 H2O + Methaneselenol (R09372, EC 1.8.1.9). Catalysed by thioredoxin reductase (NADPH): TXNRD3, TXNRD2, TXNRD1.

This pathway is Selenocompound metabolism - Zonotrichia leucophrys gambelii (white-crowned sparrow).
KEGG pathway zle00450
Class: Metabolism > Metabolism of other amino acids
